A KEGG organism pathway
Organism: Coffea arabica (coffee) (Eukaryotes > Plants > Eudicots > Madder family)
The steps and any description are KEGG's general ones. This genome's genes are matched to them by orthology.
Only part of this genome's gene assignments is listed here.

[Genes]
- 113701891: histone deacetylase 19 [K06067; EC 3.5.1.98]
- 113726762: histone deacetylase 9 isoform X1 [K06067; EC 3.5.1.98]
- 113742906: histone deacetylase 6 [K06067; EC 3.5.1.98]
- 113717122: histone H2AX-like [K11251]
- 113741246: probable histone H2A variant 3 [K11251]
- 113735891: SWR1-complex protein 4-like [K11324]
- 113742509: actin-related protein 4A-like [K11340]
- 113729502: ATP-dependent helicase BRM-like [K11647; EC 5.6.2.-]
- 113738131: ISWI chromatin-remodeling complex ATPase CHR11 isoform X1 [K11654; EC 5.6.2.-]
- 113692163: protein PHOTOPERIOD-INDEPENDENT EARLY FLOWERING 1 isoform X1 [K11661; EC 5.6.2.-]
- 113691552: actin-related protein 6 [K11662]
- 113723801: SWR1 complex subunit 2 [K11664]

This pathway is ATP-dependent chromatin remodeling - Coffea arabica (coffee).
KEGG pathway carb03082
Class: Genetic Information Processing > Chromosome
